A KEGG organism pathway
Organism: Pongo abelii (Sumatran orangutan) (Eukaryotes > Animals > Mammals > Primates)
Genes are placed on KEGG's reference pathway by orthology. The organism may not use every step.

Interactions and regulation (reference wiring, genes placed by orthology)
Key: -> activation, -| inhibition, => induced expression, =| repressed expression, --- binding, -+- dissociation, ..> indirect effect, -/- lost interaction, ... state change.
CDKN2A -| MDM2
MDM2 -| TP53
TP53 => BAX; BAK1/100460189 [BAK]; PMAIP1; BBC3 (missing interaction)
FADD -> CASP8
CASP8 -> CASP3; BID
CASP8 -> ATM; TP53 (phosphorylation)
ATM -> TP53 (phosphorylation)
ERBB2 -> PIK3CB group (PIK3CB, PIK3CG, PIK3CA, PIK3CD, PIK3R1, PIK3R3, PIK3R2, PIK3R5)
ERBB2 -> MAPK1/MAPK3 (indirect effect)
PIK3CB group -> PDPK1/112129400 [PDPK1]
PDPK1/112129400 [PDPK1] -> AKT1/AKT3/AKT2
AKT1/AKT3/AKT2 -> CDKN1A (phosphorylation)
AKT1/AKT3/AKT2 -| BAD; CASP9 (phosphorylation)
AKT1/AKT3/AKT2 -> BIRC3 group (BIRC3, BIRC2, XIAP, BIRC5, 100937717 [XIAP]) (indirect effect)
BIRC3 group -| CASP3; CASP9
CASP9 -> CASP3
CDKN1A -| CASP3; MAP3K5
BAD -| BCL2L1; BCL2
BCL2 -| BAX; BAK1/100460189 [BAK]
BCL2L1 -| BAX; BAK1/100460189 [BAK]
MAPK1/MAPK3 -| BAD (phosphorylation)
CYCS group (CYCS, 100445149 [CYC], 100446348 [CYC], 100462404 [CYC], 112128551 [CYC], 112128606 [CYC], 112128607 [CYC], 112130824 [CYC], 112132396 [CYC], 112133797 [CYC], 112134371 [CYC], 112134675 [CYC], 112134685 [CYC], 112134960 [CYC], 112135506 [CYC], 134759925 [CYC]) --- APAF1
the complex of APAF1 + CYCS group -> CASP9
PMAIP1 -| BCL2L1; BCL2
BBC3 -| BCL2L1; BCL2

Genes
GSTM2 (100174562): glutathione S-transferase Mu 2 [K00799; EC 2.5.1.18]
100432722: glutathione S-transferase omega-1-like isoform X1 [K00799; EC 2.5.1.18]
MGST3 (100437206): glutathione S-transferase 3, mitochondrial isoform X2 [K00799; EC 2.5.1.18]
MGST1 (100437569): microsomal glutathione S-transferase 1 isoform X1 [K00799; EC 2.5.1.18]
100439198: glutathione S-transferase theta-1 isoform X2 [K00799; EC 2.5.1.18]
100439941: glutathione S-transferase theta-4-like isoform X2 [K00799; EC 2.5.1.18]
100442886: glutathione S-transferase theta-4 [K00799; EC 2.5.1.18]
100445078: glutathione S-transferase A2 [K00799; EC 2.5.1.18]
GSTA1 (100445448): glutathione S-transferase A1 [K00799; EC 2.5.1.18]
100445831: LOW QUALITY PROTEIN: glutathione S-transferase A5 [K00799; EC 2.5.1.18]
100446578: glutathione S-transferase A3 isoform X1 [K00799; EC 2.5.1.18]
GSTO1 (100447725): glutathione S-transferase omega-1 isoform X2 [K00799; EC 2.5.1.18]
GSTO2 (100448103): glutathione S-transferase omega-2 [K00799; EC 2.5.1.18]
100449495: glutathione S-transferase A1-like [K00799; EC 2.5.1.18]
100449856: glutathione S-transferase A1-like [K00799; EC 2.5.1.18]
100450224: LOW QUALITY PROTEIN: glutathione S-transferase A3 [K00799; EC 2.5.1.18]
GSTT2B (100450378): LOW QUALITY PROTEIN: glutathione S-transferase theta-2B [K00799; EC 2.5.1.18]
MGST2 (100450689): microsomal glutathione S-transferase 2 isoform X1 [K00799; EC 2.5.1.18]
100450954: glutathione S-transferase A4 [K00799; EC 2.5.1.18]
100451109: glutathione S-transferase theta-4 isoform X1 [K00799; EC 2.5.1.18]
GSTM3 (100452892): glutathione S-transferase Mu 3 [K00799; EC 2.5.1.18]
GSTM5 (100453263): glutathione S-transferase Mu 5 [K00799; EC 2.5.1.18]
GSTM1 (100453622): glutathione S-transferase Mu 1 [K00799; EC 2.5.1.18]
GSTM4 (100454483): glutathione S-transferase Mu 4 [K00799; EC 2.5.1.18]
100461022: glutathione S-transferase theta-2B isoform X1 [K00799; EC 2.5.1.18]
100936843: glutathione S-transferase Mu 2-like [K00799; EC 2.5.1.18]
112133809: glutathione S-transferase A5-like [K00799; EC 2.5.1.18]
134759367: glutathione S-transferase theta-4 isoform X1 [K00799; EC 2.5.1.18]
134761157: LOW QUALITY PROTEIN: glutathione S-transferase theta-3-like [K00799; EC 2.5.1.18]
134761159: glutathione S-transferase theta-2-like [K00799; EC 2.5.1.18]
134761188: glutathione S-transferase theta-4-like [K00799; EC 2.5.1.18]
134761199: glutathione S-transferase theta-2B [K00799; EC 2.5.1.18]
PIK3CB (100432846): phosphatidylinositol 4,5-bisphosphate 3-kinase catalytic subunit beta isoform isoform X1 [K00922; EC 2.7.1.153]
PIK3CG (100453085): phosphatidylinositol 4,5-bisphosphate 3-kinase catalytic subunit gamma isoform [K00922; EC 2.7.1.153]
PIK3CA (100453779): phosphatidylinositol 4,5-bisphosphate 3-kinase catalytic subunit alpha isoform [K00922; EC 2.7.1.153]
PIK3CD (103889133): phosphatidylinositol 4,5-bisphosphate 3-kinase catalytic subunit delta isoform isoform X1 [K00922; EC 2.7.1.153]
APAF1 (100459074): apoptotic protease-activating factor 1 [K02084]
BAD (100454097): bcl2-associated agonist of cell death isoform X2 [K02158]
BAX (100450682): apoptosis regulator BAX isoform X2 [K02159]
BCL2 (100938429): apoptosis regulator Bcl-2 [K02161]
CASP3 (100435491): caspase-3 [K02187; EC 3.4.22.56]
REV3L (100437885): DNA polymerase zeta catalytic subunit isoform X1 [K02350; EC 2.7.7.7]
FADD (100439256): FAS-associated death domain protein [K02373]
PIK3R1 (100173589): phosphatidylinositol 3-kinase regulatory subunit alpha [K02649]
PIK3R3 (100174298): phosphatidylinositol 3-kinase regulatory subunit gamma [K02649]
PIK3R2 (100437617): phosphatidylinositol 3-kinase regulatory subunit beta [K02649]
PIK3R5 (100455593): phosphoinositide 3-kinase regulatory subunit 5 isoform X3 [K02649]
TOP2A (100433973): DNA topoisomerase 2-alpha [K03164; EC 5.6.2.2]
TOP2B (100439073): DNA topoisomerase 2-beta [K03164; EC 5.6.2.2]
POLH (100443019): DNA polymerase eta isoform X1 [K03509; EC 2.7.7.7]
MAPK1 (100169740): mitogen-activated protein kinase 1 [K04371; EC 2.7.11.24]
MAPK3 (100431824): mitogen-activated protein kinase 3 [K04371; EC 2.7.11.24]
FASLG (100461418): tumor necrosis factor ligand superfamily member 6 isoform X1 [K04389]
CASP8 (100172115): caspase-8 [K04398; EC 3.4.22.61]
CASP9 (100460459): caspase-9 isoform X1 [K04399; EC 3.4.22.62]
MAP3K5 (100458776): mitogen-activated protein kinase kinase kinase 5 isoform X1 [K04426; EC 2.7.11.25]
TP53 (100435218): cellular tumor antigen p53 [K04451]
AKT1 (100442100): RAC-alpha serine/threonine-protein kinase isoform X2 [K04456; EC 2.7.11.1]
AKT3 (100448114): RAC-gamma serine/threonine-protein kinase isoform X1 [K04456; EC 2.7.11.1]
AKT2 (100454279): RAC-beta serine/threonine-protein kinase isoform X3 [K04456; EC 2.7.11.1]
BCL2L1 (100453051): bcl-2-like protein 1 [K04570]
XIAP (100449741): E3 ubiquitin-protein ligase XIAP isoform X1 [K04725; EC 2.3.2.27]
100937717: LOW QUALITY PROTEIN: E3 ubiquitin-protein ligase XIAP [K04725; EC 2.3.2.27]
BID (100173269): BH3-interacting domain death agonist [K04726]
ATM (100451505): serine-protein kinase ATM isoform X4 [K04728; EC 2.7.11.1]
ERBB2 (100450307): receptor tyrosine-protein kinase erbB-2 isoform X2 [K05083; EC 2.7.10.1]
ABCC2 (100445119): ATP-binding cassette, subfamily C (CFTR/MRP), member 2 [K05666]
PDPK1 (100452403): 3-phosphoinositide-dependent protein kinase 1 isoform X1 [K06276; EC 2.7.11.1]
112129400: LOW QUALITY PROTEIN: putative 3-phosphoinositide-dependent protein kinase 2 [K06276; EC 2.7.11.1]
CDKN2A (100461015): cyclin-dependent kinase inhibitor 2A isoform X3 [K06621]
CDKN1A (100453682): cyclin-dependent kinase inhibitor 1 isoform X2 [K06625]
MDM2 (100171532): E3 ubiquitin-protein ligase Mdm2 [K06643; EC 2.3.2.27]
BIRC5 (100172652): baculoviral IAP repeat-containing protein 5 [K08731]
MLH1 (100436876): DNA mismatch repair protein Mlh1 isoform X1 [K08734]
MSH2 (100431828): DNA mismatch repair protein Msh2 isoform X1 [K08735]
MSH3 (100171924): DNA mismatch repair protein Msh3 [K08736]
MSH6 (100458732): DNA mismatch repair protein Msh6 [K08737]
CYCS (100171479): cytochrome c [K08738]
100445149: cytochrome c [K08738]
100446348: cytochrome c [K08738]
100462404: cytochrome c [K08738]
112128551: cytochrome c [K08738]
112128606: cytochrome c [K08738]
112128607: cytochrome c-like [K08738]
112130824: cytochrome c [K08738]
112132396: cytochrome c [K08738]
112133797: cytochrome c-like [K08738]
112134371: cytochrome c [K08738]
112134675: cytochrome c [K08738]
112134685: cytochrome c [K08738]
112134960: cytochrome c [K08738]
112135506: cytochrome c [K08738]
134759925: cytochrome c [K08738]
PMAIP1 (100457415): phorbol-12-myristate-13-acetate-induced protein 1 [K10131]
BBC3 (100452429): bcl-2-binding component 3 isoform X1 [K10132]
BRCA1 (100439533): breast cancer type 1 susceptibility protein isoform X1 [K10605; EC 2.3.2.27]
XPA (100444387): DNA-repair protein complementing XP-A cells [K10847]
ERCC1 (100458035): DNA excision repair protein ERCC-1 [K10849]
BAK1 (100432001): bcl-2 homologous antagonist/killer isoform X1 [K14021]
100460189: Bcl-2 homologous antagonist/killer [K14021]
SLC31A1 (100172583): high affinity copper uptake protein 1 [K14686]
BIRC3 (100457249): baculoviral IAP repeat-containing protein 3 [K16060]
BIRC2 (100457858): baculoviral IAP repeat-containing protein 2 isoform X2 [K16060]
ATP7B (100449326): copper-transporting ATPase 2 [K17686; EC 7.2.2.8]
ATP7A (100458533): copper-transporting ATPase 1 isoform X1 [K17686; EC 7.2.2.8]
GSTP1 (100174544): glutathione S-transferase P [K23790; EC 2.5.1.18]

The pathway described above: Platinum drug resistance - Pongo abelii (Sumatran orangutan)
KEGG pathway pon01524
Class: Human Diseases > Drug resistance: antineoplastic

Platinum-based drugs cisplatin, carboplatin and oxaliplatin are widely used in the therapy of solid malignancies, including testicular, ovarian, head and neck, colorectal, bladder and lung cancers. The mechanism of action of Platinum-based drugs involves covalent binding to purine DNA bases, which primarily leads to cellular apoptosis. Their clinical success is, however, limited due to severe side effects and intrinsic or acquired resistance to the treatment. Platinum resistance could arise from decreased drug influx, increased drug efflux, intracellular detoxification by glutathione, etc., decreased binding (e.g., due to high intracellular pH), increased DNA repair, decreased mismatch repair, defective apoptosis, and altered oncogene expression.
